A KEGG organism pathway
Organism: Xanthomonas hydrangeae (Prokaryotes > Bacteria > other Gammaproteobacteria > Xanthomonas)
Projected from a reference pathway through KEGG orthologs, so not all of it need apply to this organism.

Reaction sequence 1:
Step 1: Palmitoyl-CoA => trans-Hexadec-2-enoyl-CoA. Palmitoyl-CoA + FAD <=> trans-Hexadec-2-enoyl-CoA + FADH2 (R01279, EC 1.3.99.-). Catalysed by acyl-CoA dehydrogenase: fadE (LMG31886_12940).
Step 2: trans-Hexadec-2-enoyl-CoA <=> (S)-3-Hydroxyhexadecanoyl-CoA. (S)-3-Hydroxyhexadecanoyl-CoA <=> trans-Hexadec-2-enoyl-CoA + H2O (R04738, EC 4.2.1.17). Catalysed by 3-hydroxyacyl-CoA dehydrogenase / enoyl-CoA hydratase / 3-hydroxybutyryl-CoA epimerase: fadJ (LMG31886_30080).
Step 3: (S)-3-Hydroxyhexadecanoyl-CoA <=> 3-Oxopalmitoyl-CoA. (S)-3-Hydroxyhexadecanoyl-CoA + NAD+ <=> 3-Oxopalmitoyl-CoA + NADH + H+ (R04737, EC 1.1.1.35). Catalysed by 3-hydroxyacyl-CoA dehydrogenase / enoyl-CoA hydratase / 3-hydroxybutyryl-CoA epimerase: fadJ; 3-hydroxyacyl-CoA dehydrogenase: fadN (LMG31886_23030).
Step 4: 3-Oxopalmitoyl-CoA <=> Tetradecanoyl-CoA + Acetyl-CoA. Tetradecanoyl-CoA + Acetyl-CoA <=> CoA + 3-Oxopalmitoyl-CoA (R03991, EC 2.3.1.16). Catalysed by acetyl-CoA acyltransferase: fadA (LMG31886_23040).
Step 5: Tetradecanoyl-CoA => trans-Tetradec-2-enoyl-CoA. Tetradecanoyl-CoA + FAD <=> trans-Tetradec-2-enoyl-CoA + FADH2 (R03990, EC 1.3.99.-). Catalysed by acyl-CoA dehydrogenase: fadE.
Step 6: trans-Tetradec-2-enoyl-CoA <=> (S)-3-Hydroxytetradecanoyl-CoA. (S)-3-Hydroxytetradecanoyl-CoA <=> trans-Tetradec-2-enoyl-CoA + H2O (R04740, EC 4.2.1.17). Catalysed by 3-hydroxyacyl-CoA dehydrogenase / enoyl-CoA hydratase / 3-hydroxybutyryl-CoA epimerase: fadJ.
Step 7: (S)-3-Hydroxytetradecanoyl-CoA <=> 3-Oxotetradecanoyl-CoA. (S)-3-Hydroxytetradecanoyl-CoA + NAD+ <=> 3-Oxotetradecanoyl-CoA + NADH (R04739, EC 1.1.1.35). Catalysed by 3-hydroxyacyl-CoA dehydrogenase / enoyl-CoA hydratase / 3-hydroxybutyryl-CoA epimerase: fadJ; 3-hydroxyacyl-CoA dehydrogenase: fadN.
Step 8: 3-Oxotetradecanoyl-CoA <=> Lauroyl-CoA + Acetyl-CoA. Lauroyl-CoA + Acetyl-CoA <=> CoA + 3-Oxotetradecanoyl-CoA (R03858, EC 2.3.1.16). Catalysed by acetyl-CoA acyltransferase: fadA.
Step 9: Lauroyl-CoA => 2-trans-Dodecenoyl-CoA. Lauroyl-CoA + FAD <=> 2-trans-Dodecenoyl-CoA + FADH2 (R03857, EC 1.3.99.-). Catalysed by acyl-CoA dehydrogenase: fadE.
Step 10: 2-trans-Dodecenoyl-CoA <=> (S)-3-Hydroxydodecanoyl-CoA. (S)-3-Hydroxydodecanoyl-CoA <=> 2-trans-Dodecenoyl-CoA + H2O (R04170, EC 4.2.1.17). Catalysed by 3-hydroxyacyl-CoA dehydrogenase / enoyl-CoA hydratase / 3-hydroxybutyryl-CoA epimerase: fadJ.
Step 11: (S)-3-Hydroxydodecanoyl-CoA <=> 3-Oxododecanoyl-CoA. (S)-3-Hydroxydodecanoyl-CoA + NAD+ <=> 3-Oxododecanoyl-CoA + NADH + H+ (R04741, EC 1.1.1.35). Catalysed by 3-hydroxyacyl-CoA dehydrogenase / enoyl-CoA hydratase / 3-hydroxybutyryl-CoA epimerase: fadJ; 3-hydroxyacyl-CoA dehydrogenase: fadN.
Step 12: 3-Oxododecanoyl-CoA <=> Decanoyl-CoA + Acetyl-CoA. Decanoyl-CoA + Acetyl-CoA <=> CoA + 3-Oxododecanoyl-CoA (R04742, EC 2.3.1.16). Catalysed by acetyl-CoA acyltransferase: fadA.
Step 13: Decanoyl-CoA => trans-Dec-2-enoyl-CoA. Decanoyl-CoA + FAD <=> trans-Dec-2-enoyl-CoA + FADH2 (R04754, EC 1.3.99.-). Catalysed by acyl-CoA dehydrogenase: fadE.
Step 14: trans-Dec-2-enoyl-CoA <=> (S)-Hydroxydecanoyl-CoA. (S)-Hydroxydecanoyl-CoA <=> trans-Dec-2-enoyl-CoA + H2O (R04744, EC 4.2.1.17). Catalysed by 3-hydroxyacyl-CoA dehydrogenase / enoyl-CoA hydratase / 3-hydroxybutyryl-CoA epimerase: fadJ.
Step 15: (S)-Hydroxydecanoyl-CoA <=> 3-Oxodecanoyl-CoA. (S)-Hydroxydecanoyl-CoA + NAD+ <=> 3-Oxodecanoyl-CoA + NADH + H+ (R04743, EC 1.1.1.35). Catalysed by 3-hydroxyacyl-CoA dehydrogenase: fadN.
Step 16: 3-Oxodecanoyl-CoA <=> Octanoyl-CoA + Acetyl-CoA. Octanoyl-CoA + Acetyl-CoA <=> CoA + 3-Oxodecanoyl-CoA (R03778, EC 2.3.1.16). Catalysed by acetyl-CoA acyltransferase: fadA.
Step 17: Octanoyl-CoA => trans-Oct-2-enoyl-CoA. Octanoyl-CoA + FAD <=> trans-Oct-2-enoyl-CoA + FADH2 (R03777, EC 1.3.99.-). Catalysed by acyl-CoA dehydrogenase: fadE.
Step 18: trans-Oct-2-enoyl-CoA <=> (S)-3-Hydroxyoctanoyl-CoA. (S)-3-Hydroxyoctanoyl-CoA <=> trans-Oct-2-enoyl-CoA + H2O (R04746, EC 4.2.1.17). Catalysed by 3-hydroxyacyl-CoA dehydrogenase / enoyl-CoA hydratase / 3-hydroxybutyryl-CoA epimerase: fadJ.
Step 19: (S)-3-Hydroxyoctanoyl-CoA <=> 3-Oxooctanoyl-CoA. (S)-3-Hydroxyoctanoyl-CoA + NAD+ <=> 3-Oxooctanoyl-CoA + NADH + H+ (R04745, EC 1.1.1.35). Catalysed by 3-hydroxyacyl-CoA dehydrogenase / enoyl-CoA hydratase / 3-hydroxybutyryl-CoA epimerase: fadJ; 3-hydroxyacyl-CoA dehydrogenase: fadN.
Step 20: 3-Oxooctanoyl-CoA <=> Hexanoyl-CoA + Acetyl-CoA. Hexanoyl-CoA + Acetyl-CoA <=> CoA + 3-Oxooctanoyl-CoA (R04747, EC 2.3.1.16). Catalysed by acetyl-CoA acyltransferase: fadA.
Step 21: Hexanoyl-CoA => trans-Hex-2-enoyl-CoA. Hexanoyl-CoA + FAD <=> trans-Hex-2-enoyl-CoA + FADH2 (R04751, EC 1.3.99.-). Catalysed by acyl-CoA dehydrogenase: fadE.
Step 22: trans-Hex-2-enoyl-CoA <=> (S)-Hydroxyhexanoyl-CoA. (S)-Hydroxyhexanoyl-CoA <=> trans-Hex-2-enoyl-CoA + H2O (R04749, EC 4.2.1.17). Catalysed by 3-hydroxyacyl-CoA dehydrogenase / enoyl-CoA hydratase / 3-hydroxybutyryl-CoA epimerase: fadJ.
Step 23: (S)-Hydroxyhexanoyl-CoA <=> 3-Oxohexanoyl-CoA. (S)-Hydroxyhexanoyl-CoA + NAD+ <=> 3-Oxohexanoyl-CoA + NADH + H+ (R04748, EC 1.1.1.35). Catalysed by 3-hydroxyacyl-CoA dehydrogenase / enoyl-CoA hydratase / 3-hydroxybutyryl-CoA epimerase: fadJ; 3-hydroxyacyl-CoA dehydrogenase: fadN.
Step 24: 3-Oxohexanoyl-CoA <=> Butanoyl-CoA + Acetyl-CoA. Acetyl-CoA + Butanoyl-CoA <=> CoA + 3-Oxohexanoyl-CoA (R01177, EC 2.3.1.16, 2.3.1.9). Catalysed by acetyl-CoA C-acetyltransferase: fadI (LMG31886_02310), thlA (LMG31886_29760); acetyl-CoA acyltransferase: fadA.
Step 25: Butanoyl-CoA => Crotonoyl-CoA. Butanoyl-CoA + FAD <=> FADH2 + Crotonoyl-CoA (R01175, EC 1.3.99.-). Catalysed by acyl-CoA dehydrogenase: fadE.
Step 26: Crotonoyl-CoA <=> (S)-3-Hydroxybutanoyl-CoA. (S)-3-Hydroxybutanoyl-CoA <=> Crotonoyl-CoA + H2O (R03026, EC 4.2.1.17). Catalysed by 3-hydroxyacyl-CoA dehydrogenase / enoyl-CoA hydratase / 3-hydroxybutyryl-CoA epimerase: fadJ.
Step 27: (S)-3-Hydroxybutanoyl-CoA <=> Acetoacetyl-CoA. (S)-3-Hydroxybutanoyl-CoA + NAD+ <=> Acetoacetyl-CoA + NADH + H+ (R01975, EC 1.1.1.35). Catalysed by 3-hydroxyacyl-CoA dehydrogenase / enoyl-CoA hydratase / 3-hydroxybutyryl-CoA epimerase: fadJ; 3-hydroxyacyl-CoA dehydrogenase: fadN.
Step 28: Acetoacetyl-CoA <=> Acetyl-CoA. 2 Acetyl-CoA <=> CoA + Acetoacetyl-CoA (R00238, EC 2.3.1.16, 2.3.1.9). Catalysed by acetyl-CoA C-acetyltransferase: fadI, thlA; acetyl-CoA acyltransferase: fadA.

Further reactions:
* Hexadecanoic acid <=> Palmitoyl-CoA. ATP + Hexadecanoic acid + CoA <=> AMP + Palmitoyl-CoA + Diphosphate (R01280, EC 6.2.1.3). Catalysed by long-chain-fatty-acid---CoA ligase: fadD (LMG31886_24290).
* (S)-3-Hydroxybutanoyl-CoA <=> (R)-3-Hydroxybutanoyl-CoA (R03276, EC 5.1.2.3). Catalysed by 3-hydroxyacyl-CoA dehydrogenase / enoyl-CoA hydratase / 3-hydroxybutyryl-CoA epimerase: fadJ.
* Glutaryl-CoA => Crotonoyl-CoA. Glutaryl-CoA + FAD <=> FADH2 + Crotonoyl-CoA + CO2 (R02487, EC 1.3.8.6). Catalysed by glutaryl-CoA dehydrogenase: bcd_2 (LMG31886_28360).
* Primary alcohol <=> Aldehyde. Primary alcohol + NAD+ <=> Aldehyde + NADH + H+ (R00623, EC 1.1.1.1). Catalysed by S-(hydroxymethyl)glutathione dehydrogenase / alcohol dehydrogenase: frmA_1 (LMG31886_07680), frmA_2 (LMG31886_08560).
* Aldehyde <=> Fatty acid. Aldehyde + NAD+ + H2O <=> Fatty acid + NADH + H+ (R00631, EC 1.2.1.3). Catalysed by aldehyde dehydrogenase (NAD+): geoB (LMG31886_34610).

This pathway is Fatty acid degradation - Xanthomonas hydrangeae.
KEGG pathway xhd00071
Class: Metabolism > Lipid metabolism

Modules complete in this genome:
* beta-Oxidation, acyl-CoA synthesis (M00086)
* beta-Oxidation (M00087)
